Clec4a
Organism: Mus musculus (translated from human by orthology)
Identifier: Q9QZ15
Protein name: C-type lectin domain family 4 member A

Regulation collected from pathway and interaction resources:
Sdk2 (Protein sidekick-2) acts on Clec4a [Cellinker, Wojtowicz2020; PMID 32822567]
Foxp3 (Forkhead box protein P3) regulates transcription of Clec4a [HTRIdb; PMID 20554955]